One subsystem of EMBL GEMs Sinomicrobium oceani CGMCC 1 12145, a genome-scale metabolic model of Sinomicrobium oceani CGMCC 1 12145: 4 reactions and 9 genes.
The model file names no subsystems; reactions are grouped by the subsystem or pathway that their identifiers have in BiGG, VMH, KEGG or MetaCyc, so a group may be only a fragment of its pathway.

1. Glycerol-3-phosphate dehydrogenase (FAD), EC 1.1.99.5
   FAD + Glycerol 3-phosphate => Dihydroxyacetone phosphate + FADH2  (cytosol)
   Genes: WP_072315554.1

2. Inositol 2-dehydrogenase, EC 1.1.1.18
   Myo-Inositol + NAD+ => H+ + NADH + 2-Inosose  (cytosol)
   Genes: WP_072315300.1 or WP_072315521.1 or WP_072316961.1

3. 3-oxoacid CoA-transferase (Succinyl-CoA: acetoacetate), EC 2.8.3.5
   Acetoacetate + Succinyl-CoA => Acetoacetyl-CoA + Succinate  (cytosol)
   Genes: WP_072316259.1 or WP_072316260.1 or (WP_072316259.1 and WP_072316260.1)

4. Fumarate reductase / succinate dehydrogenase (irreversible) (periplasmic, membrane potential dissipating)
   Menaquinone 8 [cytosol] + Succinate [cytosol] + 2 H+ [periplasm] => Fumarate [cytosol] + 2 H+ [cytosol] + Menaquinol 8 [cytosol]
   Genes: WP_072316794.1 and WP_072316795.1 and WP_072318332.1

Subsystem: Central Metabolism